Lelliottia_amnigena_S31_bc31_testmultiplegenomes (TheMEMOLab/SalmonMicrobialGenomeAtlas_SMGA): Reactions with no subsystem (part 1 of 5)
Organism: Lelliottia amnigena
377 reactions and 547 genes.

1. NADH hydrogen peroxide oxidoreductase (R_rxn00066), EC 1.11.1.1
   H+ + Hydrogen peroxide + NADH => 2 H2O + NAD+  (cytosol)
   Genes: (Lelliottia_amnigena_S31_bc31__testmultiplegenomes.RAST.CDS.188 or Lelliottia_amnigena_S31_bc31__testmultiplegenomes.RAST.CDS.187) or (Lelliottia_amnigena_S31_bc31__testmultiplegenomes.RAST.CDS.186 or Lelliottia_amnigena_S31_bc31__testmultiplegenomes.RAST.CDS.185)

2. polyphosphate kinase (R_rxn00104), EC 2.7.4.1
   ATP + H+ + Diphosphate <=> ADP + Inorganic triphosphate  (cytosol)
   Genes: Lelliottia_amnigena_S31_bc31__testmultiplegenomes.RAST.CDS.6751

3. Triphosphate phosphohydrolase (R_rxn00106), EC 3.6.1.1, 3.6.1.25
   H2O + Inorganic triphosphate => 2 H+ + Phosphate + Diphosphate  (cytosol)
   Genes: Lelliottia_amnigena_S31_bc31__testmultiplegenomes.RAST.CDS.3278

4. adenylate kinase Inorganic triphosphate (R_rxn10052)
   AMP + Inorganic triphosphate <=> ADP + Diphosphate  (cytosol)
   Genes: Lelliottia_amnigena_S31_bc31__testmultiplegenomes.RAST.CDS.466

5. R_rxn42230, EC 2.5.1.17
   2 ATP + Reduced-Flavoproteins + 2 Cbi(II) <=> 3 H+ + 2 Inorganic triphosphate + 2 Adenosyl cobinamide + Oxidized-Flavoproteins  (cytosol)
   Genes: Lelliottia_amnigena_S31_bc31__testmultiplegenomes.RAST.CDS.4510 or Lelliottia_amnigena_S31_bc31__testmultiplegenomes.RAST.CDS.4511

6. Acetamide amidohydrolase (R_rxn00231), EC 3.5.1.4
   H2O + Acetamide => Ammonium + Acetate  (cytosol)
   Genes: Lelliottia_amnigena_S31_bc31__testmultiplegenomes.RAST.CDS.155 or Lelliottia_amnigena_S31_bc31__testmultiplegenomes.RAST.CDS.771 or Lelliottia_amnigena_S31_bc31__testmultiplegenomes.RAST.CDS.770

7. S Malate oxygen oxidoreductase (R_rxn00264), EC 1.1.3.3
   O2 + L-Malate => Hydrogen peroxide + Oxaloacetate  (cytosol)
   Genes: Lelliottia_amnigena_S31_bc31__testmultiplegenomes.RAST.CDS.7079 or Lelliottia_amnigena_S31_bc31__testmultiplegenomes.RAST.CDS.7080

8. citrate oxaloacetate lyase forming acetate from the pro S carboxymethyl group of citrate (R_rxn00265), EC 4.1.3.6
   Citrate => Acetate + Oxaloacetate  (cytosol)
   Genes: (Lelliottia_amnigena_S31_bc31__testmultiplegenomes.RAST.CDS.3467 or Lelliottia_amnigena_S31_bc31__testmultiplegenomes.RAST.CDS.3466) or (Lelliottia_amnigena_S31_bc31__testmultiplegenomes.RAST.CDS.3464 or Lelliottia_amnigena_S31_bc31__testmultiplegenomes.RAST.CDS.3465) or Lelliottia_amnigena_S31_bc31__testmultiplegenomes.RAST.CDS.3468

9. D Mannitol 1 phosphate NAD plus 5 oxidoreductase (R_rxn00546), EC 1.1.1.17
   NAD+ + D-Mannitol 1-phosphate <=> H+ + NADH + D-Fructose 6-phosphate  (cytosol)
   Genes: Lelliottia_amnigena_S31_bc31__testmultiplegenomes.RAST.CDS.1887 or Lelliottia_amnigena_S31_bc31__testmultiplegenomes.RAST.CDS.1886 or Lelliottia_amnigena_S31_bc31__testmultiplegenomes.RAST.CDS.1888

10. D glucose 6 phosphate aldose ketose isomerase (R_rxn00558), EC 5.3.1.9
   D-Glucose 6-phosphate <=> D-Fructose 6-phosphate  (cytosol)
   Genes: Lelliottia_amnigena_S31_bc31__testmultiplegenomes.RAST.CDS.1721 or Lelliottia_amnigena_S31_bc31__testmultiplegenomes.RAST.CDS.1722

11. D mannose 6 phosphate aldose ketose isomerase (R_rxn00559), EC 5.3.1.8
   D-Mannose 6-phosphate <=> D-Fructose 6-phosphate  (cytosol)
   Genes: Lelliottia_amnigena_S31_bc31__testmultiplegenomes.RAST.CDS.3854 or Lelliottia_amnigena_S31_bc31__testmultiplegenomes.RAST.CDS.3853 or Lelliottia_amnigena_S31_bc31__testmultiplegenomes.RAST.CDS.3852

12. 6 phospho beta D glucosyl 1 4 D glucose 6 phosphoglucohydrolase (R_rxn00608), EC 3.2.1.86
   H2O + 6-Phospho-beta-D-glucosyl-(1,4)-D-glucose => D-Glucose + D-Glucose 6-phosphate  (cytosol)
   Genes: Lelliottia_amnigena_S31_bc31__testmultiplegenomes.RAST.CDS.6031 or Lelliottia_amnigena_S31_bc31__testmultiplegenomes.RAST.CDS.6032 or Lelliottia_amnigena_S31_bc31__testmultiplegenomes.RAST.CDS.7191 or Lelliottia_amnigena_S31_bc31__testmultiplegenomes.RAST.CDS.2090 or Lelliottia_amnigena_S31_bc31__testmultiplegenomes.RAST.CDS.3758 or Lelliottia_amnigena_S31_bc31__testmultiplegenomes.RAST.CDS.7194 or Lelliottia_amnigena_S31_bc31__testmultiplegenomes.RAST.CDS.7193 or Lelliottia_amnigena_S31_bc31__testmultiplegenomes.RAST.CDS.3761 or Lelliottia_amnigena_S31_bc31__testmultiplegenomes.RAST.CDS.3760 or Lelliottia_amnigena_S31_bc31__testmultiplegenomes.RAST.CDS.2523 or Lelliottia_amnigena_S31_bc31__testmultiplegenomes.RAST.CDS.6030 or Lelliottia_amnigena_S31_bc31__testmultiplegenomes.RAST.CDS.3542 or Lelliottia_amnigena_S31_bc31__testmultiplegenomes.RAST.CDS.7195 or Lelliottia_amnigena_S31_bc31__testmultiplegenomes.RAST.CDS.7192 or Lelliottia_amnigena_S31_bc31__testmultiplegenomes.RAST.CDS.6755 or Lelliottia_amnigena_S31_bc31__testmultiplegenomes.RAST.CDS.2524 or Lelliottia_amnigena_S31_bc31__testmultiplegenomes.RAST.CDS.3759

13. Arbutin 6 phosphate glucohydrolase (R_rxn08025), EC 3.2.1.86
   H2O + Arbutin 6-phosphate <=> D-Glucose 6-phosphate + Hydroquinone  (cytosol)
   Genes: Lelliottia_amnigena_S31_bc31__testmultiplegenomes.RAST.CDS.3542 or Lelliottia_amnigena_S31_bc31__testmultiplegenomes.RAST.CDS.6030 or Lelliottia_amnigena_S31_bc31__testmultiplegenomes.RAST.CDS.7192 or Lelliottia_amnigena_S31_bc31__testmultiplegenomes.RAST.CDS.7195 or Lelliottia_amnigena_S31_bc31__testmultiplegenomes.RAST.CDS.6755 or Lelliottia_amnigena_S31_bc31__testmultiplegenomes.RAST.CDS.3759 or Lelliottia_amnigena_S31_bc31__testmultiplegenomes.RAST.CDS.2524 or Lelliottia_amnigena_S31_bc31__testmultiplegenomes.RAST.CDS.7191 or Lelliottia_amnigena_S31_bc31__testmultiplegenomes.RAST.CDS.6032 or Lelliottia_amnigena_S31_bc31__testmultiplegenomes.RAST.CDS.6031 or Lelliottia_amnigena_S31_bc31__testmultiplegenomes.RAST.CDS.7194 or Lelliottia_amnigena_S31_bc31__testmultiplegenomes.RAST.CDS.3758 or Lelliottia_amnigena_S31_bc31__testmultiplegenomes.RAST.CDS.2090 or Lelliottia_amnigena_S31_bc31__testmultiplegenomes.RAST.CDS.3760 or Lelliottia_amnigena_S31_bc31__testmultiplegenomes.RAST.CDS.7193 or Lelliottia_amnigena_S31_bc31__testmultiplegenomes.RAST.CDS.3761 or Lelliottia_amnigena_S31_bc31__testmultiplegenomes.RAST.CDS.2523

14. D glucose aldose ketose isomerase (R_rxn00223), EC 5.3.1.5
   D-Glucose <=> D-Fructose  (cytosol)
   Genes: Lelliottia_amnigena_S31_bc31__testmultiplegenomes.RAST.CDS.1843

15. ATP D fructose 6 phosphotransferase (R_rxn00547), EC 2.7.1.1, 2.7.1.4
   ATP + D-Fructose => H+ + ADP + D-Fructose 6-phosphate  (cytosol)
   Genes: Lelliottia_amnigena_S31_bc31__testmultiplegenomes.RAST.CDS.4886 or Lelliottia_amnigena_S31_bc31__testmultiplegenomes.RAST.CDS.4990

16. Lactose galactohydrolase (R_rxn00816), EC 3.2.1.108, 3.2.1.23
   H2O + Lactose <=> D-Glucose + D-Galactose  (cytosol)
   Genes: Lelliottia_amnigena_S31_bc31__testmultiplegenomes.RAST.CDS.528 or Lelliottia_amnigena_S31_bc31__testmultiplegenomes.RAST.CDS.527 or Lelliottia_amnigena_S31_bc31__testmultiplegenomes.RAST.CDS.526 or Lelliottia_amnigena_S31_bc31__testmultiplegenomes.RAST.CDS.529 or Lelliottia_amnigena_S31_bc31__testmultiplegenomes.RAST.CDS.531 or Lelliottia_amnigena_S31_bc31__testmultiplegenomes.RAST.CDS.530

17. Amylomaltase maltohexaose (R_rxn08129), EC 2.4.1.25
   Maltose + Maltohexaose <=> D-Glucose + Maltoheptaose  (cytosol)
   Genes: Lelliottia_amnigena_S31_bc31__testmultiplegenomes.RAST.CDS.2763 or Lelliottia_amnigena_S31_bc31__testmultiplegenomes.RAST.CDS.2764

18. Maltodextrin glucosidase maltopentaose (R_rxn08934)
   H2O + Maltopentaose <=> D-Glucose + Maltotetraose  (cytosol)
   Genes: Lelliottia_amnigena_S31_bc31__testmultiplegenomes.RAST.CDS.647 or Lelliottia_amnigena_S31_bc31__testmultiplegenomes.RAST.CDS.646

19. Maltodextrin glucosidase maltohexaose (R_rxn08935)
   H2O + Maltohexaose <=> D-Glucose + Maltopentaose  (cytosol)
   Genes: Lelliottia_amnigena_S31_bc31__testmultiplegenomes.RAST.CDS.647 or Lelliottia_amnigena_S31_bc31__testmultiplegenomes.RAST.CDS.646

20. Maltodextrin phosphorylase maltopentaose (R_rxn08941)
   Phosphate + Maltopentaose <=> D-Glucose 1-phosphate + Maltotetraose  (cytosol)
   Genes: Lelliottia_amnigena_S31_bc31__testmultiplegenomes.RAST.CDS.2749 or Lelliottia_amnigena_S31_bc31__testmultiplegenomes.RAST.CDS.2762

21. Maltodextrin phosphorylase maltohexaose (R_rxn08942)
   Phosphate + Maltohexaose <=> D-Glucose 1-phosphate + Maltopentaose  (cytosol)
   Genes: Lelliottia_amnigena_S31_bc31__testmultiplegenomes.RAST.CDS.2749 or Lelliottia_amnigena_S31_bc31__testmultiplegenomes.RAST.CDS.2762

22. Maltodextrin phosphorylase maltoheptaose (R_rxn08943)
   Phosphate + Maltoheptaose <=> D-Glucose 1-phosphate + Maltohexaose  (cytosol)
   Genes: Lelliottia_amnigena_S31_bc31__testmultiplegenomes.RAST.CDS.2762

23. 3 Phospho D glyceroyl phosphate phosphohydrolase (R_rxn01103), EC 3.6.1.7
   H2O + 3-Phospho-D-glyceroyl phosphate => H+ + Phosphate + 3-Phospho-D-glycerate  (cytosol)
   Genes: Lelliottia_amnigena_S31_bc31__testmultiplegenomes.RAST.CDS.3765 or Lelliottia_amnigena_S31_bc31__testmultiplegenomes.RAST.CDS.5707

24. Acetyl CoA maltose O acetyltransferase (R_rxn01133), EC 2.3.1.79
   Maltose + Acetyl-CoA => CoA + Acetyl-maltose  (cytosol)
   Genes: Lelliottia_amnigena_S31_bc31__testmultiplegenomes.RAST.CDS.503 or Lelliottia_amnigena_S31_bc31__testmultiplegenomes.RAST.CDS.504

25. Dihydrolipoamide NAD plus oxidoreductase (R_rxn01241), EC 1.8.1.4
   NAD+ + Dihydrolipoamide <=> H+ + NADH + Lipoamide  (cytosol)
   Genes: (Lelliottia_amnigena_S31_bc31__testmultiplegenomes.RAST.CDS.927 or Lelliottia_amnigena_S31_bc31__testmultiplegenomes.RAST.CDS.928 or Lelliottia_amnigena_S31_bc31__testmultiplegenomes.RAST.CDS.929 or Lelliottia_amnigena_S31_bc31__testmultiplegenomes.RAST.CDS.930) or (Lelliottia_amnigena_S31_bc31__testmultiplegenomes.RAST.CDS.930 or Lelliottia_amnigena_S31_bc31__testmultiplegenomes.RAST.CDS.927 or Lelliottia_amnigena_S31_bc31__testmultiplegenomes.RAST.CDS.928 or Lelliottia_amnigena_S31_bc31__testmultiplegenomes.RAST.CDS.929)

26. 3 Hydroxy 2 methylpropanoate NAD plus oxidoreductase (R_rxn01480), EC 1.1.1.31
   NAD+ + 3-Hydroxy-2-methylpropanoate <=> H+ + NADH + 2-Methyl-3-oxopropanoate  (cytosol)
   Genes: Lelliottia_amnigena_S31_bc31__testmultiplegenomes.RAST.CDS.2550 or Lelliottia_amnigena_S31_bc31__testmultiplegenomes.RAST.CDS.2549 or Lelliottia_amnigena_S31_bc31__testmultiplegenomes.RAST.CDS.6909 or Lelliottia_amnigena_S31_bc31__testmultiplegenomes.RAST.CDS.6912 or Lelliottia_amnigena_S31_bc31__testmultiplegenomes.RAST.CDS.2551 or Lelliottia_amnigena_S31_bc31__testmultiplegenomes.RAST.CDS.6910 or Lelliottia_amnigena_S31_bc31__testmultiplegenomes.RAST.CDS.6913

27. O Succinylbenzoyl CoA 1 4 dihydroxy 2 naphthoate lyase (R_rxn02898), EC 4.1.3.36
   O-Succinylbenzoyl-CoA => CoA + 1,4-Dihydroxy-2-naphthoate  (cytosol)
   Genes: Lelliottia_amnigena_S31_bc31__testmultiplegenomes.RAST.CDS.7033 or Lelliottia_amnigena_S31_bc31__testmultiplegenomes.RAST.CDS.7032

28. S 2 Aceto 2 hydroxybutanoate pyruvate lyase carboxylating (R_rxn03194), EC 2.2.1.6
   Hydroxy ethyl Thiamin diphosphate + 2-Oxobutanoate <=> Thiamine diphosphate + (S)-2-Aceto-2-hydroxybutanoate  (cytosol)
   Genes: (Lelliottia_amnigena_S31_bc31__testmultiplegenomes.RAST.CDS.2106 or Lelliottia_amnigena_S31_bc31__testmultiplegenomes.RAST.CDS.994 or Lelliottia_amnigena_S31_bc31__testmultiplegenomes.RAST.CDS.2443 or Lelliottia_amnigena_S31_bc31__testmultiplegenomes.RAST.CDS.993) and (Lelliottia_amnigena_S31_bc31__testmultiplegenomes.RAST.CDS.2107 or Lelliottia_amnigena_S31_bc31__testmultiplegenomes.RAST.CDS.997 or Lelliottia_amnigena_S31_bc31__testmultiplegenomes.RAST.CDS.4461 or Lelliottia_amnigena_S31_bc31__testmultiplegenomes.RAST.CDS.995 or Lelliottia_amnigena_S31_bc31__testmultiplegenomes.RAST.CDS.999 or Lelliottia_amnigena_S31_bc31__testmultiplegenomes.RAST.CDS.2442 or Lelliottia_amnigena_S31_bc31__testmultiplegenomes.RAST.CDS.4460 or Lelliottia_amnigena_S31_bc31__testmultiplegenomes.RAST.CDS.998 or Lelliottia_amnigena_S31_bc31__testmultiplegenomes.RAST.CDS.4459 or Lelliottia_amnigena_S31_bc31__testmultiplegenomes.RAST.CDS.2441 or Lelliottia_amnigena_S31_bc31__testmultiplegenomes.RAST.CDS.996)

29. GramNegativeBiomass auto biomass (bio1)
   40.1102 ATP + 35.5403 H2O + 0.00280616 Thiamine diphosphate + 0.00280616 Riboflavin + 0.00280616 Fe2+ + 0.00280616 Iron (Fe3+) + 0.00280616 NAD+ + 0.00280616 NADP+ + 0.219088 L-Glutamate + 0.219088 L-Glutamine + 0.00280616 Reduced glutathione + 0.00280616 CoA + 0.0908319 UTP + 0.00280616 FMN + 0.00280616 FAD + 0.00280616 Pyridoxal 5'-phosphate + 0.127801 L-Methionine + 0.00280616 S-Adenosyl-L-methionine + 0.179456 L-Serine + 0.427934 L-Alanine + 0.00280616 Protoheme + 0.135407 GTP + 0.200831 L-Aspartate + 0.50987 Glycine + 0.00280616 UDP-N-acetyl-D-glucosamine + 0.285438 L-Lysine + 0.200831 L-Asparagine + 0.0841036 CTP + 0.00280616 Sulfate + 0.246697 L-Arginine + 0.00280616 Putrescine + 0.154519 L-Phenylalanine + 0.120677 L-Tyrosine + 0.211073 L-Threonine + 0.0761465 L-Cysteine + 0.00280616 5,6,7,8-Tetrahydrofolate + 0.00280616 10-Formyltetrahydrofolate + 0.00280616 5-Methyltetrahydrofolate + 0.00280616 Biotin + 0.375389 L-Leucine + 0.015059 DATP + 0.0792636 L-Histidine + 0.352233 L-Valine + 0.184355 L-Proline + 0.00280616 Adenosylcobalamin + 0.0169814 DGTP + 0.00280616 Spermidine + 0.015059 DTTP + 0.241799 L-Isoleucine + 0.0169814 DCTP + 0.00280616 Siroheme + 0.0250106 Undecaprenyl diphosphate + 0.00280616 Manganese + 0.00280616 Zinc + 0.00280616 Co2+ + 0.00280616 Potassium + 0.00280616 ACP + 0.00280616 Calcium + 0.00280616 Copper + 0.00280616 Magnesium + 0.0472019 L-Tryptophan + 0.0311453 Phosphatidylethanolamine (dioctadecanoyl, n-C18:0) + 0.0311453 Phosphatidylglycerol (dioctadecanoyl, n-C18:0) + 0.00280616 Chloride + 0.00280616 Ubiquinone-8 + 0.00280616 Menaquinone 8 + 0.00280616 2-Demethylmenaquinone 8 + 0.0250106 Core oligosaccharide lipid A + 0.0250106 PGP + 0.0311453 Cardiolipin (tetraoctadecanoyl, n-C18:0) + proteinsynth + dnarep + rnatrans => 40 H+ + 40 ADP + 39.9972 Phosphate + Biomass: total + 0.484599 Diphosphate + 0.00280616 5,6-Dimethylbenzimidazole + 0.00280616 Cobinamide + 0.00280616 Apoprotein + 0.0250106 PGPm1  (cytosol)

30. Peptidoglycan subunit synthesis (R_rxn10199)
   Undecaprenyl-diphospho-N-acetylmuramoyl-(N-acetylglucosamine)-L-ala-D-glu-meso-2,6-diaminopimeloyl-D-ala-D-ala + PGPm1 <=> Undecaprenyl diphosphate + PGP  (cytosol)
   Genes: Lelliottia_amnigena_S31_bc31__testmultiplegenomes.RAST.CDS.888 or Lelliottia_amnigena_S31_bc31__testmultiplegenomes.RAST.CDS.885 or Lelliottia_amnigena_S31_bc31__testmultiplegenomes.RAST.CDS.886 or Lelliottia_amnigena_S31_bc31__testmultiplegenomes.RAST.CDS.2791 or Lelliottia_amnigena_S31_bc31__testmultiplegenomes.RAST.CDS.887 or Lelliottia_amnigena_S31_bc31__testmultiplegenomes.RAST.CDS.889

31. ATP L selenomethione S adenosyltransferase (R_rxn03264), EC 2.5.1.6
   ATP + H2O + Selenomethionine => H+ + Phosphate + Diphosphate + Se-Adenosylselenomethionine  (cytosol)
   Genes: Lelliottia_amnigena_S31_bc31__testmultiplegenomes.RAST.CDS.3500

32. dTDP 6 deoxy L mannose NADP plus 4 oxidoreductase (R_rxn03269), EC 1.1.1.133
   NADP+ + gdprmn <=> H+ + NADPH + gdpormn  (cytosol)
   Genes: Lelliottia_amnigena_S31_bc31__testmultiplegenomes.RAST.CDS.7386 or Lelliottia_amnigena_S31_bc31__testmultiplegenomes.RAST.CDS.7387

33. Undecaprenyl diphospho N acetylmuramoyl N acetylglucosamine (R_rxn03406), EC 6.3.1.2
   ATP + Ammonium + Undecaprenyl-diphospho-N-acetylmuramoyl-(N-acetylglucosamine)-L-alanyl-D-glutamyl-L-lysyl-D-alanyl-D-alanine => H+ + ADP + Phosphate + Undecaprenyl-diphospho-N-acetylmuramoyl-(N-acetylglucosamine)-L-alanyl-D-glutaminyl-L-lysyl-D-alanyl-D-alanine  (cytosol)
   Genes: Lelliottia_amnigena_S31_bc31__testmultiplegenomes.RAST.CDS.2261 or Lelliottia_amnigena_S31_bc31__testmultiplegenomes.RAST.CDS.2258 or Lelliottia_amnigena_S31_bc31__testmultiplegenomes.RAST.CDS.2259 or Lelliottia_amnigena_S31_bc31__testmultiplegenomes.RAST.CDS.2260

34. Undecaprenyl diphospho N acetylmuramoyl N acetylglucosamine (R_rxn03409), EC 6.3.1.2
   ATP + Ammonium + Undecaprenyl-diphospho-N-acetylmuramoyl-(N-acetylglucosamine)-L-ala-D-glu-meso-2,6-diaminopimeloyl-D-ala-D-ala => H+ + ADP + Phosphate + Undecaprenyl-diphospho-N-acetylmuramoyl-(N-acetylglucosamine)-L-alanyl-D-glutaminyl-meso-2,6-diaminopimeloyl-D-alanyl-D-alanine  (cytosol)
   Genes: Lelliottia_amnigena_S31_bc31__testmultiplegenomes.RAST.CDS.2260 or Lelliottia_amnigena_S31_bc31__testmultiplegenomes.RAST.CDS.2259 or Lelliottia_amnigena_S31_bc31__testmultiplegenomes.RAST.CDS.2258 or Lelliottia_amnigena_S31_bc31__testmultiplegenomes.RAST.CDS.2261

35. R05613 (R_rxn03892), EC 2.5.1.-, 2.5.1.33
   Isopentenyl diphosphate + All trans Pentaprenyl diphosphate => H+ + Diphosphate + All trans Hexaprenyl diphosphate  (cytosol)
   Genes: Lelliottia_amnigena_S31_bc31__testmultiplegenomes.RAST.CDS.3077

36. R05612 (R_rxn03891), EC 2.5.1.-, 2.5.1.30
   Isopentenyl diphosphate + All trans Hexaprenyl diphosphate => H+ + Diphosphate + All-trans-Heptaprenyl diphosphate  (cytosol)
   Genes: Lelliottia_amnigena_S31_bc31__testmultiplegenomes.RAST.CDS.3077

37. nitric oxide NADPH2 oxygen oxidoreductase (R_rxn03990), EC 1.14.12.17
   2 O2 + NADH + 2 Nitric oxide => H+ + NAD+ + 2 Nitrate  (cytosol)
   Genes: Lelliottia_amnigena_S31_bc31__testmultiplegenomes.RAST.CDS.6683 or Lelliottia_amnigena_S31_bc31__testmultiplegenomes.RAST.CDS.6684

38. nitric oxide NADPH2 oxygen oxidoreductase (R_rxn03991), EC 1.14.12.17
   2 O2 + NADPH + 2 Nitric oxide => H+ + NADP+ + 2 Nitrate  (cytosol)
   Genes: Lelliottia_amnigena_S31_bc31__testmultiplegenomes.RAST.CDS.6684 or Lelliottia_amnigena_S31_bc31__testmultiplegenomes.RAST.CDS.6683

39. S adenosyl L methionine E prop 1 ene 1 2 3 tricarboxylate 2 O methyltransferase (R_rxn04016), EC 2.1.1.144
   S-Adenosyl-L-methionine + Trans-Aconitate <=> S-Adenosyl-L-homocysteine + E-3-carboxy-2-pentenedioate 6-methyl ester  (cytosol)
   Genes: Lelliottia_amnigena_S31_bc31__testmultiplegenomes.RAST.CDS.4992 or Lelliottia_amnigena_S31_bc31__testmultiplegenomes.RAST.CDS.4991

40. R06063 (R_rxn04132)
   H2O + 5-Hydroxyisourate => H+ + CO2 + alltn_R  (cytosol)
   Genes: unknown gene

41. R06064 (R_rxn04133)
   H2O + 5-Hydroxyisourate => H+ + CO2 + Allantoin  (cytosol)
   Genes: unknown gene

42. FACOAL140ISO (R_rxn05247), EC 6.2.1.3
   ATP + CoA + Fatty acid (Iso-C14:0) => Diphosphate + AMP + itdcoa  (cytosol)
   Genes: Lelliottia_amnigena_S31_bc31__testmultiplegenomes.RAST.CDS.5435 or Lelliottia_amnigena_S31_bc31__testmultiplegenomes.RAST.CDS.7868 or Lelliottia_amnigena_S31_bc31__testmultiplegenomes.RAST.CDS.7867

43. isotetradecanoyl glycerol 3 phosphate O acyltransferase (R_rxn10207), EC 2.3.1.15
   Glycerol 3-phosphate + itdcoa => CoA + 1itdecg3p  (cytosol)
   Genes: Lelliottia_amnigena_S31_bc31__testmultiplegenomes.RAST.CDS.1697 or Lelliottia_amnigena_S31_bc31__testmultiplegenomes.RAST.CDS.1696

44. FACOAL150anteiso (R_rxn05248), EC 6.2.1.3
   ATP + CoA + Fatty acid (Anteiso-C15:0) => Diphosphate + AMP + aipdcoa  (cytosol)
   Genes: Lelliottia_amnigena_S31_bc31__testmultiplegenomes.RAST.CDS.7868 or Lelliottia_amnigena_S31_bc31__testmultiplegenomes.RAST.CDS.5435 or Lelliottia_amnigena_S31_bc31__testmultiplegenomes.RAST.CDS.7867

45. anteisopentadecanoyl glycerol 3 phosphate O acyltransferase (R_rxn10209), EC 2.3.1.15
   Glycerol 3-phosphate + aipdcoa => CoA + 1aipdecg3p  (cytosol)
   Genes: Lelliottia_amnigena_S31_bc31__testmultiplegenomes.RAST.CDS.1696 or Lelliottia_amnigena_S31_bc31__testmultiplegenomes.RAST.CDS.1697

46. FACOAL150ISO (R_rxn05249), EC 6.2.1.3
   ATP + CoA + Fatty acid (Iso-C15:0) => Diphosphate + AMP + ipdcoa  (cytosol)
   Genes: Lelliottia_amnigena_S31_bc31__testmultiplegenomes.RAST.CDS.7867 or Lelliottia_amnigena_S31_bc31__testmultiplegenomes.RAST.CDS.5435 or Lelliottia_amnigena_S31_bc31__testmultiplegenomes.RAST.CDS.7868

47. isopentadecanoyl glycerol 3 phosphate O acyltransferase (R_rxn10208), EC 2.3.1.15
   Glycerol 3-phosphate + ipdcoa => CoA + 1ipdecg3p  (cytosol)
   Genes: Lelliottia_amnigena_S31_bc31__testmultiplegenomes.RAST.CDS.1697 or Lelliottia_amnigena_S31_bc31__testmultiplegenomes.RAST.CDS.1696

48. FACOAL160ISO (R_rxn05250), EC 6.2.1.3
   ATP + CoA + Fatty acid (iso-C16:0) => Diphosphate + AMP + ihdcoa  (cytosol)
   Genes: Lelliottia_amnigena_S31_bc31__testmultiplegenomes.RAST.CDS.7867 or Lelliottia_amnigena_S31_bc31__testmultiplegenomes.RAST.CDS.7868 or Lelliottia_amnigena_S31_bc31__testmultiplegenomes.RAST.CDS.5435

49. isohexadecanoyl glycerol 3 phosphate O acyltransferase (R_rxn10210), EC 2.3.1.15
   Glycerol 3-phosphate + ihdcoa => CoA + 1ihdecg3p  (cytosol)
   Genes: Lelliottia_amnigena_S31_bc31__testmultiplegenomes.RAST.CDS.1696 or Lelliottia_amnigena_S31_bc31__testmultiplegenomes.RAST.CDS.1697

50. FACOAL170anteiso (R_rxn05251), EC 6.2.1.3
   ATP + CoA + Fatty acid (Anteiso-C17:0) => Diphosphate + AMP + aihpdcoa  (cytosol)
   Genes: Lelliottia_amnigena_S31_bc31__testmultiplegenomes.RAST.CDS.5435 or Lelliottia_amnigena_S31_bc31__testmultiplegenomes.RAST.CDS.7868 or Lelliottia_amnigena_S31_bc31__testmultiplegenomes.RAST.CDS.7867

51. anteisoheptadecanoyl glycerol 3 phosphate O acyltransferase (R_rxn10206), EC 2.3.1.15
   Glycerol 3-phosphate + aihpdcoa => CoA + 1aihpdecg3p  (cytosol)
   Genes: Lelliottia_amnigena_S31_bc31__testmultiplegenomes.RAST.CDS.1696 or Lelliottia_amnigena_S31_bc31__testmultiplegenomes.RAST.CDS.1697

52. FACOAL170ISO (R_rxn05252), EC 6.2.1.3
   ATP + CoA + Fatty acid (Iso-C17:0) => Diphosphate + AMP + ihpdcoa  (cytosol)
   Genes: Lelliottia_amnigena_S31_bc31__testmultiplegenomes.RAST.CDS.7867 or Lelliottia_amnigena_S31_bc31__testmultiplegenomes.RAST.CDS.5435 or Lelliottia_amnigena_S31_bc31__testmultiplegenomes.RAST.CDS.7868

53. isoheptadecanoyl glycerol 3 phosphate O acyltransferase (R_rxn10205), EC 2.3.1.15
   Glycerol 3-phosphate + ihpdcoa => CoA + 1ihpdecg3p  (cytosol)
   Genes: Lelliottia_amnigena_S31_bc31__testmultiplegenomes.RAST.CDS.1696 or Lelliottia_amnigena_S31_bc31__testmultiplegenomes.RAST.CDS.1697

54. 4 methyl 3 hydroxy hexanoyl ACP hydro lyase (R_rxn05361), EC 4.2.1.0
   4-methyl-3-hydroxy-hexanoyl-ACP <=> H2O + 4mthex2eACP  (cytosol)
   Genes: Lelliottia_amnigena_S31_bc31__testmultiplegenomes.RAST.CDS.831 or Lelliottia_amnigena_S31_bc31__testmultiplegenomes.RAST.CDS.5730

55. 4 methyl trans hex 2 enoyl ACP NAD plus oxidoreductase A specific (R_rxn05433), EC 1.3.1.0
   H+ + NADH + 4mthex2eACP => NAD+ + 4mhexACP  (cytosol)
   Genes: Lelliottia_amnigena_S31_bc31__testmultiplegenomes.RAST.CDS.4569 or Lelliottia_amnigena_S31_bc31__testmultiplegenomes.RAST.CDS.4570

56. 6 methyl 3 hydroxy octanoyl ACP hydro lyase (R_rxn05365), EC 4.2.1.0
   6m3hocACP <=> H2O + 6mtoct2eACP  (cytosol)
   Genes: Lelliottia_amnigena_S31_bc31__testmultiplegenomes.RAST.CDS.5730

57. 6 methyl trans oct 2 enoyl ACP NAD plus oxidoreductase A specific (R_rxn05434), EC 1.3.1.0
   H+ + NADH + 6mtoct2eACP => NAD+ + 6mocACP  (cytosol)
   Genes: Lelliottia_amnigena_S31_bc31__testmultiplegenomes.RAST.CDS.4570 or Lelliottia_amnigena_S31_bc31__testmultiplegenomes.RAST.CDS.4569

58. 8 methyl 3 hydroxy decanoyl ACP hydro lyase (R_rxn05369), EC 4.2.1.0
   8m3hdcaACP <=> H2O + 8mtdec2eACP  (cytosol)
   Genes: Lelliottia_amnigena_S31_bc31__testmultiplegenomes.RAST.CDS.5730

59. 8 methyl trans dec 2 enoyl ACP NAD plus oxidoreductase A specific (R_rxn05435), EC 1.3.1.0
   H+ + NADH + 8mtdec2eACP => NAD+ + 8mdcaACP  (cytosol)
   Genes: Lelliottia_amnigena_S31_bc31__testmultiplegenomes.RAST.CDS.4570 or Lelliottia_amnigena_S31_bc31__testmultiplegenomes.RAST.CDS.4569

60. 10 methyl 3 hydroxy dodecanoyl ACP hydro lyase (R_rxn05373), EC 4.2.1.0
   10m3hddcaACP <=> H2O + 10mtddec2eACP  (cytosol)
   Genes: Lelliottia_amnigena_S31_bc31__testmultiplegenomes.RAST.CDS.831 or Lelliottia_amnigena_S31_bc31__testmultiplegenomes.RAST.CDS.5730

61. 10 methyl trans dodec 2 enoyl ACP NAD plus oxidoreductase A specific (R_rxn05436), EC 1.3.1.0
   H+ + NADH + 10mtddec2eACP => NAD+ + 10mddcaACP  (cytosol)
   Genes: Lelliottia_amnigena_S31_bc31__testmultiplegenomes.RAST.CDS.4569 or Lelliottia_amnigena_S31_bc31__testmultiplegenomes.RAST.CDS.4570

62. 12 methyl 3 hydroxy tetra decanoyl ACP hydro lyase (R_rxn05377), EC 4.2.1.0
   12m3hmyrsACP <=> H2O + 12mtmrs2eACP  (cytosol)
   Genes: Lelliottia_amnigena_S31_bc31__testmultiplegenomes.RAST.CDS.5730

63. 12 methyl trans tetra dec 2 enoyl ACP NAD plus oxidoreductase A specific (R_rxn05437), EC 1.3.1.0
   H+ + NADH + 12mtmrs2eACP => NAD+ + 12mmyrsACP  (cytosol)
   Genes: Lelliottia_amnigena_S31_bc31__testmultiplegenomes.RAST.CDS.4569 or Lelliottia_amnigena_S31_bc31__testmultiplegenomes.RAST.CDS.4570

64. 14 methyl 3 hydroxy hexa decanoyl ACP hydro lyase (R_rxn05381), EC 4.2.1.0
   14m3hpalmACP <=> H2O + 14mtpalm2eACP  (cytosol)
   Genes: Lelliottia_amnigena_S31_bc31__testmultiplegenomes.RAST.CDS.831 or Lelliottia_amnigena_S31_bc31__testmultiplegenomes.RAST.CDS.5730

65. 14 methyl trans hexa dec 2 enoyl ACP NAD plus oxidoreductase A specific (R_rxn05438), EC 1.3.1.0
   H+ + NADH + 14mtpalm2eACP => NAD+ + 14mpalmACP  (cytosol)
   Genes: Lelliottia_amnigena_S31_bc31__testmultiplegenomes.RAST.CDS.4569 or Lelliottia_amnigena_S31_bc31__testmultiplegenomes.RAST.CDS.4570

66. 5 methyl 3 hydroxy hexanoyl ACP hydro lyase (R_rxn05386), EC 4.2.1.0
   5m3hhexACP <=> H2O + 5mthex2eACP  (cytosol)
   Genes: Lelliottia_amnigena_S31_bc31__testmultiplegenomes.RAST.CDS.831 or Lelliottia_amnigena_S31_bc31__testmultiplegenomes.RAST.CDS.5730

67. 5 methyl trans hex 2 enoyl ACP NAD plus oxidoreductase A specific (R_rxn05439), EC 1.3.1.0
   H+ + NADH + 5mthex2eACP => NAD+ + 5mhexACP  (cytosol)
   Genes: Lelliottia_amnigena_S31_bc31__testmultiplegenomes.RAST.CDS.4569 or Lelliottia_amnigena_S31_bc31__testmultiplegenomes.RAST.CDS.4570

68. 7 methyl 3 hydroxy octanoyl ACP hydro lyase (R_rxn05390), EC 4.2.1.0
   7m3hocACP <=> H2O + 7mtoct2eACP  (cytosol)
   Genes: Lelliottia_amnigena_S31_bc31__testmultiplegenomes.RAST.CDS.831 or Lelliottia_amnigena_S31_bc31__testmultiplegenomes.RAST.CDS.5730

69. 7 methyl trans oct 2 enoyl ACP NAD plus oxidoreductase A specific (R_rxn05440), EC 1.3.1.0
   H+ + NADH + 7mtoct2eACP => NAD+ + 7mocACP  (cytosol)
   Genes: Lelliottia_amnigena_S31_bc31__testmultiplegenomes.RAST.CDS.4570 or Lelliottia_amnigena_S31_bc31__testmultiplegenomes.RAST.CDS.4569

70. 9 methyl 3 hydroxy decanoyl ACP hydro lyase (R_rxn05394), EC 4.2.1.0
   9m3hdcaACP <=> H2O + 9mtdec2eACP  (cytosol)
   Genes: Lelliottia_amnigena_S31_bc31__testmultiplegenomes.RAST.CDS.5730

71. 9 methyl trans dec 2 enoyl ACP NAD plus oxidoreductase A specific (R_rxn05441), EC 1.3.1.0
   H+ + NADH + 9mtdec2eACP => NAD+ + 9mdcaACP  (cytosol)
   Genes: Lelliottia_amnigena_S31_bc31__testmultiplegenomes.RAST.CDS.4570 or Lelliottia_amnigena_S31_bc31__testmultiplegenomes.RAST.CDS.4569

72. 11 methyl 3 hydroxy dodecanoyl ACP hydro lyase (R_rxn05398), EC 4.2.1.0
   11m3hddcaACP <=> H2O + 11mtddec2eACP  (cytosol)
   Genes: Lelliottia_amnigena_S31_bc31__testmultiplegenomes.RAST.CDS.5730 or Lelliottia_amnigena_S31_bc31__testmultiplegenomes.RAST.CDS.831

73. 11 methyl trans dodec 2 enoyl ACP NAD plus oxidoreductase A specific (R_rxn05442), EC 1.3.1.0
   H+ + NADH + 11mtddec2eACP => NAD+ + 11mddcaACP  (cytosol)
   Genes: Lelliottia_amnigena_S31_bc31__testmultiplegenomes.RAST.CDS.4569 or Lelliottia_amnigena_S31_bc31__testmultiplegenomes.RAST.CDS.4570

74. 13 methyl 3 hydroxy tetra decanoyl ACP hydro lyase (R_rxn05402), EC 4.2.1.0
   13m3hmyrsACP <=> H2O + 13mtmrs2eACP  (cytosol)
   Genes: Lelliottia_amnigena_S31_bc31__testmultiplegenomes.RAST.CDS.5730

75. 13 methyl trans tetra dec 2 enoyl ACP NAD plus oxidoreductase A specific (R_rxn05443), EC 1.3.1.0
   H+ + NADH + 13mtmrs2eACP => NAD+ + 13mmyrsACP  (cytosol)
   Genes: Lelliottia_amnigena_S31_bc31__testmultiplegenomes.RAST.CDS.4570 or Lelliottia_amnigena_S31_bc31__testmultiplegenomes.RAST.CDS.4569

76. 15 methyl 3 hydroxy hexa decanoyl ACP hydro lyase (R_rxn05406), EC 4.2.1.0
   15m3hpalmACP <=> H2O + 15mtpalm2eACP  (cytosol)
   Genes: Lelliottia_amnigena_S31_bc31__testmultiplegenomes.RAST.CDS.5730 or Lelliottia_amnigena_S31_bc31__testmultiplegenomes.RAST.CDS.831

77. 15 methyl trans hexa dec 2 enoyl ACP NAD plus oxidoreductase A specific (R_rxn05444), EC 1.3.1.0
   H+ + NADH + 15mtpalm2eACP => NAD+ + 15mpalmACP  (cytosol)
   Genes: Lelliottia_amnigena_S31_bc31__testmultiplegenomes.RAST.CDS.4569 or Lelliottia_amnigena_S31_bc31__testmultiplegenomes.RAST.CDS.4570

78. 4 methyl trans pent 2 enoyl ACP NAD plus oxidoreductase A specific (R_rxn05445), EC 1.3.1.0
   H+ + NADH + 4mtpent2eACP => NAD+ + 4mpentACP  (cytosol)
   Genes: Lelliottia_amnigena_S31_bc31__testmultiplegenomes.RAST.CDS.4569 or Lelliottia_amnigena_S31_bc31__testmultiplegenomes.RAST.CDS.4570

79. 6 methyl trans hept 2 enoyl ACP NAD plus oxidoreductase A specific (R_rxn05446), EC 1.3.1.0
   H+ + NADH + 6mthept2eACP => NAD+ + 6mheptACP  (cytosol)
   Genes: Lelliottia_amnigena_S31_bc31__testmultiplegenomes.RAST.CDS.4569 or Lelliottia_amnigena_S31_bc31__testmultiplegenomes.RAST.CDS.4570

80. 8 methyl trans non 2 enoyl ACP NAD plus oxidoreductase A specific (R_rxn05447), EC 1.3.1.0
   H+ + NADH + 8mtnon2eACP => NAD+ + 8mnonACP  (cytosol)
   Genes: Lelliottia_amnigena_S31_bc31__testmultiplegenomes.RAST.CDS.4570 or Lelliottia_amnigena_S31_bc31__testmultiplegenomes.RAST.CDS.4569

81. 10 methyl trans undec 2 enoyl ACP NAD plus oxidoreductase A specific (R_rxn05448), EC 1.3.1.0
   H+ + NADH + 10mtundec2eACP => NAD+ + 10mundecACP  (cytosol)
   Genes: Lelliottia_amnigena_S31_bc31__testmultiplegenomes.RAST.CDS.4569 or Lelliottia_amnigena_S31_bc31__testmultiplegenomes.RAST.CDS.4570

82. 12 methyl trans tridec 2 enoyl ACP NAD plus oxidoreductase A specific (R_rxn05449), EC 1.3.1.0
   H+ + NADH + 12mttritec2eACP => NAD+ + 12mtridecACP  (cytosol)
   Genes: Lelliottia_amnigena_S31_bc31__testmultiplegenomes.RAST.CDS.4570 or Lelliottia_amnigena_S31_bc31__testmultiplegenomes.RAST.CDS.4569

83. 14 methyl trans pentadec 2 enoyl ACP NAD plus oxidoreductase A specific (R_rxn05450), EC 1.3.1.0
   H+ + NADH + 14mtpentdec2eACP => NAD+ + 14mpentdecACP  (cytosol)
   Genes: Lelliottia_amnigena_S31_bc31__testmultiplegenomes.RAST.CDS.4570 or Lelliottia_amnigena_S31_bc31__testmultiplegenomes.RAST.CDS.4569

84. Acyl carrier protein acetyltransferase (R_rxn05457)
   CoA + Myristoyl-ACP (n-C14:0ACP) <=> Tetradecanoyl-CoA (n-C14:0CoA) + ACP  (cytosol)
   Genes: Lelliottia_amnigena_S31_bc31__testmultiplegenomes.RAST.CDS.2848 or Lelliottia_amnigena_S31_bc31__testmultiplegenomes.RAST.CDS.4348 or Lelliottia_amnigena_S31_bc31__testmultiplegenomes.RAST.CDS.4350 or Lelliottia_amnigena_S31_bc31__testmultiplegenomes.RAST.CDS.4349 or Lelliottia_amnigena_S31_bc31__testmultiplegenomes.RAST.CDS.4347

85. stearyl ACP acyl carrier protein transferase (R_rxn05459), EC 2.3.1.3
   H+ + CoA + Octadecanoyl-ACP (n-C18:0ACP) <=> ACP + Stearoyl-CoA (n-C18:0CoA)  (cytosol)
   Genes: Lelliottia_amnigena_S31_bc31__testmultiplegenomes.RAST.CDS.4349 or Lelliottia_amnigena_S31_bc31__testmultiplegenomes.RAST.CDS.4350 or Lelliottia_amnigena_S31_bc31__testmultiplegenomes.RAST.CDS.4347 or Lelliottia_amnigena_S31_bc31__testmultiplegenomes.RAST.CDS.4348 or Lelliottia_amnigena_S31_bc31__testmultiplegenomes.RAST.CDS.2848